Organism: Thermodesulfovibrio yellowstonii DSM 11347, genome GCF_000020985.1 (Other_Bacteria); 2 of 5 orthologous groups of one pathway present.

- XapA, Purine nucleoside phosphorylase (COG0005; EC 2.4.2.1): THEYE_RS04840 (WP_012546405.1, 265 aa)
  (1) a purine D-ribonucleoside + phosphate = a purine nucleobase + alpha-D-ribose 1-phosphate. (2) a purine 2'-deoxy-D-ribonucleoside + phosphate = a purine nucleobase + 2-deoxy-alpha-D-ribose 1-phosphate
- HptA, Hypoxanthine-guanine phosphoribosyltransferase (COG0634; EC 2.4.2.8): THEYE_RS02835 (WP_012546262.1, 174 aa)
  IMP + diphosphate = hypoxanthine + 5-phospho-alpha-D-ribose 1-diphosphate
Not found in this genome: DeoD (COG0813), Apt (COG0503), Hpt1 (COG2236)

Pathway or system: Purine salvage.
